A KEGG organism pathway
Organism: Streptomyces violaceus (Prokaryotes > Bacteria > Actinomycetota > Streptomyces)
Genes are placed on KEGG's reference pathway by orthology. The organism may not use every step.

Genes
- RI060_39330: amino acid racemase [K01779; EC 5.1.1.13]

The pathway described above: Nonribosomal peptide structures - Streptomyces violaceus
KEGG pathway sjn01054
Class: Metabolism > Metabolism of terpenoids and polyketides
